Lipoprotein biosynthesis (diacylglyceryl transfer) in Flavobacterium nitrogenifigens

Class: Protein modification. Proteins placed by automatic annotation (unreviewed entries).

Member: phosphatidylglycerol--prolipoprotein diacylglyceryl transferase (EC 2.5.1.145). Genes: lgt (SAMN06265220_101229, A0A521AKJ5), lgt (SAMN06265220_102817, A0A521D130), lgt (HNP37_001039, A0A7W7IW78), lgt (HNP37_003107, A0A7W7IYT1)
  L-cysteinyl-[prolipoprotein] + a 1,2-diacyl-sn-glycero-3-phospho-(1'-sn-glycerol) = an S-1,2-diacyl-sn-glyceryl-L-cysteinyl-[prolipoprotein] + sn-glycerol 1-phosphate + H(+) [RHEA:56712]
